L-phenylalanine degradation in Pseudidiomarina halophila

Class: Amino-acid degradation. Proteins placed by automatic annotation (unreviewed entries).

Sub-pathway: acetoacetate and fumarate from L-phenylalanine
Step 1 of 6: phenylalanine 4-monooxygenase (EC 1.14.16.1). Genes: CWI69_02945 (A0A432Y0B1)
  (6R)-L-erythro-5,6,7,8-tetrahydrobiopterin + L-phenylalanine + O2 = (4aS,6R)-4a-hydroxy-L-erythro-5,6,7,8-tetrahydrobiopterin + L-tyrosine [RHEA:20273]
